Coenzyme metabolism > tetrahydrofolate metabolism > p-aminobenzoate biosynthesis > aminodeoxychorismate lyase
Populus trichocarpa, MapMan bin assignment (PLAZA 5.0)

Identifier: 7.5.1.2
Parent bin: Coenzyme metabolism > tetrahydrofolate metabolism > p-aminobenzoate biosynthesis

Genes assigned to this bin (2):
- LOC7460800 (D-amino-acid transaminase, chloroplastic)
- LOC7462938 (D-amino-acid transaminase, chloroplastic)
